Reactive oxygen species (ROS) homeostasis

Organism: Triticum urartu
Source: Plant Reactome R-TUR-9607141

Inferred computationally, by protein orthology, from the curated rice pathway; names of forms and residue numbers follow that pathway's proteins.

Parent pathway: Detoxification; Root angle formation: elongation and curvature response
Contains the pathways:
- Generation of superoxide radicals
- Removal of superoxide radicals

Members (sub-pathways included) (13): APX3, CSD1, LOC125508183, LOC125508218, LOC125509259, LOC125522254, LOC125525274, LOC125525699, LOC125528201, LOC125534036, LOC125544653, LOC125552029, TuG1812G0700003230.01
Oryza sativa Japonica Group genes: CPK13, CPK5, RBOHE, RBOHF